Organism: Spiractinospora alimapuensis VN6-2, genome GCF_018437505.1 (Actinomycetota); 8 of 11 orthologous groups of one pathway present.

- ThiC, 4-amino-2-methyl-5-hydroxymethylpyrimidine (HMP) synthase ThiC (COG0422; EC 4.1.99.17): J4H86_RS10875 (WP_236543382.1, 554 aa)
- ThiD, Hydroxymethylpyrimidine/phosphomethylpyrimidine kinase (COG0351; EC 2.7.1.49;EC 2.7.4.7): J4H86_RS09745 (WP_236543187.1, 274 aa), J4H86_RS14595 (WP_236537975.1, 265 aa)
- ThiS, Sulfur carrier protein ThiS (COG2104): J4H86_RS05415 (WP_236542405.1, 66 aa)
- ThiE, Thiamine monophosphate synthase (COG0352; EC 2.5.1.3): J4H86_RS05400 (WP_236542402.1, 223 aa)
- ThiI, Adenylyl- and sulfurtransferase ThiI (COG0301; EC 2.8.1.4): J4H86_RS05455 (WP_236542411.1, 427 aa)
- ThiG, Thiazole synthase ThiGH, ThiG subunit (COG2022; EC 2.8.1.10): J4H86_RS05420 (WP_269134532.1, 269 aa)
- ThiH, 2-iminoacetate synthase ThiH (COG1060; EC 4.1.99.19): J4H86_RS12340 (WP_269134563.1, 867 aa)
- ThiL, Thiamine monophosphate kinase (COG0611; EC 2.7.4.16): J4H86_RS23335 (WP_236540368.1, 326 aa)
Not found in this genome: ThiM (COG2145), ThiN (COG1564), ThiR (COG1992)

Pathway or system: Thiamine biosynthesis.
